One subsystem of EMBL GEMs Actinomyces nasicola DSM 19116, a genome-scale metabolic model of Actinomyces nasicola DSM 19116: 72 reactions and 63 genes.
The model file names no subsystems; reactions are grouped by the subsystem or pathway that their identifiers have in BiGG, VMH, KEGG or MetaCyc, so a group may be only a fragment of its pathway.

1. 3-hydroxycinnamate hydroxylase, EC 1.14.13.127
   3-hydroxycinnamic acid + H+ + NADH + O2 -> 2,3-dihydroxicinnamic acid + H2O + NAD+  (cytosol)
   Genes: WP_073716518.1

2. 2,3-dihydroxycinnamate 1,2-dioxygenase, EC 1.13.11.16
   2,3-dihydroxicinnamic acid + O2 -> H+ + 2-hydroxy-6-ketononatrienedioate  (cytosol)
   Genes: WP_073716496.1

3. 2-hydroxy-6-ketononotrienedioate hydrolase, EC 3.7.1.14
   H2O + 2-hydroxy-6-ketononatrienedioate -> Fumarate + H+ + 2-Oxopent-4-enoate  (cytosol)
   Genes: WP_073716497.1

4. 2-oxopent-4-enoate hydratase, EC 4.2.1.80
   H2O + 2-Oxopent-4-enoate -> 4-Hydroxy-2-oxopentanoate  (cytosol)
   Genes: WP_073716517.1

5. 4-hydroxy-2-oxopentanoate aldolase, EC 4.1.3.39
   4-Hydroxy-2-oxopentanoate -> Acetaldehyde + Pyruvate  (cytosol)
   Genes: WP_073716494.1

6. 3-(3-hydroxy-phenyl)propionate hydroxylase, EC 1.14.13.127
   3-(3-hydroxy-phenyl)propionate + H+ + NADH + O2 -> 3-(2,3-Dihydroxyphenyl)propanoate + H2O + NAD+  (cytosol)
   Genes: WP_073716518.1

7. 2,3-dihydroxypheylpropionate 1,2-dioxygenase, EC 1.13.11.16
   3-(2,3-Dihydroxyphenyl)propanoate + O2 -> H+ + 2-Hydroxy-6-oxonona-2,4-diene-1,9-dioate  (cytosol)
   Genes: WP_073716496.1

8. 2-hydroxy-6-ketonona-2,4-dienedioic acid hydrolase, EC 3.7.1.14
   H2O + 2-Hydroxy-6-oxonona-2,4-diene-1,9-dioate -> H+ + 2-Oxopent-4-enoate + Succinate  (cytosol)
   Genes: WP_073716497.1

9. Propanoyl-CoA: succinate CoA-transferase, EC 2.8.3.1
   Propanoyl-CoA + Succinate -> Propionate (n-C3:0) + Succinyl-CoA  (cytosol)

10. Arabinose-5-phosphate isomerase, EC 5.3.1.13
   D-Ribulose 5-phosphate <-> D-Arabinose 5-phosphate  (cytosol)

11. N-acetylmuramate 6-phosphate hydrolase, EC 4.2.1.126
   N-acetylmuramate 6-phosphate + H2O -> N-Acetyl-D-glucosamine 6-phosphate + D-Lactate  (cytosol)
   Genes: WP_073716785.1

12. N-acetylglucosamine-6-phosphate deacetylase, EC 3.5.1.25
   N-Acetyl-D-glucosamine 6-phosphate + H2O -> Acetate + D-Glucosamine 6-phosphate  (cytosol)
   Genes: WP_073716342.1

13. Glucosamine-6-phosphate deaminase, EC 3.5.99.6
   D-Glucosamine 6-phosphate + H2O -> D-Fructose 6-phosphate + Ammonium  (cytosol)
   Genes: WP_073716188.1

14. Mannose-6-phosphate isomerase, EC 5.3.1.8
   D-Mannose 6-phosphate <-> D-Fructose 6-phosphate  (cytosol)
   Genes: WP_073717242.1 or WP_073717271.1 or WP_083603354.1

15. N-acetylmannosamine 6-phosphate epimerase, EC 5.1.3.9
   N-Acetyl-D-mannosamine 6-phosphate <-> N-Acetyl-D-glucosamine 6-phosphate  (cytosol)
   Genes: WP_073715493.1

16. N-Acetylneuraminate lyase, EC 4.1.3.3
   N-Acetylneuraminate -> N-Acetyl-D-mannosamine + Pyruvate  (cytosol)
   Genes: WP_083603224.1

17. N-acetyl-D-mannosamine kinase, EC 2.7.1.60
   N-Acetyl-D-mannosamine + ATP -> N-Acetyl-D-mannosamine 6-phosphate + ADP + H+  (cytosol)

18. Alcohol dehydrogenase (glycerol), EC 1.1.1.72
   D-Glyceraldehyde + H+ + NADH <-> Glycerol + NAD+  (cytosol)

19. Glycerol kinase, EC 2.7.1.30
   ATP + Glycerol -> ADP + Glycerol 3-phosphate + H+  (cytosol)
   Genes: WP_073717206.1

20. Allantoate amidohydrolase, EC 3.5.3.9
   Allantoate + 2 H+ + 2 H2O -> CO2 + 2 Ammonium + (-)-Ureidoglycolate  (cytosol)
   Genes: WP_073716081.1

21. L-arabinose isomerase, EC 5.3.1.4
   L-Arabinose <-> L-Ribulose  (cytosol)

22. L-ribulokinase (L-ribulose), EC 2.7.1.16
   ATP + L-Ribulose -> ADP + H+ + L-Ribulose 5-phosphate  (cytosol)
   Genes: WP_073717516.1

23. L-ribulose-phosphate 4-epimerase, EC 5.1.3.4
   L-Ribulose 5-phosphate <-> D-Xylulose 5-phosphate  (cytosol)
   Genes: WP_073717631.1

24. Arginine deiminase, EC 3.5.3.6
   L-Arginine + H2O -> L-Citrulline + Ammonium  (cytosol)
   Genes: WP_073716590.1

25. L-ascorbate 6-phosphate lactonase, EC 3.1.1.-
   L-ascorbate-6-phosphate + H2O -> 3-keto-L-gulonate-6-phosphate + H+  (cytosol)

26. 3-keto-L-gulonate 6-phosphate decarboxylase, EC 4.1.1.85
   3-keto-L-gulonate-6-phosphate + H+ -> CO2 + L-Xylulose 5-phosphate  (cytosol)
   Genes: WP_073717630.1

27. L-xylulose 5-phosphate 3-epimerase, EC 5.1.3.22
   L-Xylulose 5-phosphate -> L-Ribulose 5-phosphate  (cytosol)
   Genes: WP_073717631.1 or WP_073717632.1

28. 6-phospho-beta-glucosidase
   H2O + 6pgg c -> D-Glucose 6-phosphate + D-Glucose  (cytosol)
   Genes: WP_073717208.1

29. Phosphoglucomutase, EC 5.4.2.5
   D-Glucose 1-phosphate <-> D-Glucose 6-phosphate  (cytosol)
   Genes: WP_073715444.1 or WP_073715528.1

30. Alpha,alpha-trehalose-phosphate synthase (UDP-forming), EC 2.4.1.15
   D-Glucose 6-phosphate + UDPglucose -> H+ + Alpha,alpha'-Trehalose 6-phosphate + UDP  (cytosol)

31. Trehalose-6-phosphate hydrolase, EC 3.2.1.93
   H2O + Alpha,alpha'-Trehalose 6-phosphate -> D-Glucose 6-phosphate + D-Glucose  (cytosol)
   Genes: WP_073716220.1 or WP_083603346.1

32. Trehalose-phosphatase, EC 3.1.3.12
   H2O + Alpha,alpha'-Trehalose 6-phosphate -> Phosphate + Trehalose  (cytosol)
   Genes: WP_083603046.1

33. Maltose trehalose isomerase, EC 5.4.99.16
   Trehalose <-> Maltose  (cytosol)
   Genes: WP_083603128.1

34. Amylomaltase (maltotriose), EC 2.4.1.25
   Maltose + Maltotriose -> D-Glucose + Maltotetraose  (cytosol)
   Genes: WP_073716044.1

35. Amylomaltase (maltotetraose), EC 2.4.1.25
   Maltose + Maltotetraose -> D-Glucose + Maltopentaose  (cytosol)
   Genes: WP_073716044.1

36. Amylomaltase (maltopentaose), EC 2.4.1.25
   Maltose + Maltopentaose -> D-Glucose + Maltohexaose  (cytosol)
   Genes: WP_073716044.1

37. Amylomaltase (maltohexaose), EC 2.4.1.25
   Maltose + Maltohexaose -> D-Glucose + Maltoheptaose  (cytosol)
   Genes: WP_073716044.1

38. Maltodextrin glucosidase (maltoheptaose), EC 3.2.1.20
   H2O + Maltoheptaose -> D-Glucose + Maltohexaose  (cytosol)
   Genes: WP_073716220.1 or WP_083603246.1

39. Maltodextrin glucosidase (maltohexaose), EC 3.2.1.20
   H2O + Maltohexaose -> D-Glucose + Maltopentaose  (cytosol)
   Genes: WP_073716220.1 or WP_083603246.1

40. Maltodextrin glucosidase (maltopentaose), EC 3.2.1.74
   H2O + Maltopentaose -> D-Glucose + Maltotetraose  (cytosol)
   Genes: WP_073716220.1 or WP_083603246.1

41. Maltodextrin glucosidase (maltotetraose)
   H2O + Maltotetraose -> D-Glucose + Maltotriose  (cytosol)
   Genes: WP_073716220.1 or WP_083603246.1

42. Maltodextrin glucosidase (maltotriose), EC 3.2.1.20
   H2O + Maltotriose -> D-Glucose + Maltose  (cytosol)
   Genes: WP_073716220.1 or WP_083603246.1

43. Maltodextrin phosphorylase (maltopentaose), EC 2.4.1.1
   Maltopentaose + Phosphate <-> D-Glucose 1-phosphate + Maltotetraose  (cytosol)
   Genes: WP_073716969.1

44. Maltodextrin phosphorylase (maltohexaose), EC 2.4.1.1
   Maltohexaose + Phosphate <-> D-Glucose 1-phosphate + Maltopentaose  (cytosol)
   Genes: WP_073716969.1

45. Maltodextrin phosphorylase (maltoheptaose), EC 2.4.1.1
   Maltoheptaose + Phosphate <-> D-Glucose 1-phosphate + Maltohexaose  (cytosol)
   Genes: WP_073716969.1

46. Diacetylchitobiose-6-phosphate hydrolase
   Diacetylchitobiose-6-phosphate + H2O -> N-Acetyl-D-glucosamine + N-Acetyl-D-glucosamine 6-phosphate  (cytosol)
   Genes: WP_073717208.1

47. Dihydroxyacetone phosphotransferase, EC 2.7.1.121
   Dihydroxyacetone + Phosphoenolpyruvate -> Dihydroxyacetone phosphate + Pyruvate  (cytosol)
   Genes: WP_073716291.1 and WP_073716292.1 and WP_073717128.1 and WP_073717129.1 and WP_073717130.1

48. Tagatose-bisphosphate aldolase, EC 4.1.2.40
   D-Tagatose 1,6-biphosphate <-> Dihydroxyacetone phosphate + Glyceraldehyde 3-phosphate  (cytosol)

49. Deoxyribokinase, EC 2.7.1.15
   ATP + Deoxyribose -> 2-Deoxy-D-ribose 5-phosphate + ADP + H+  (cytosol)
   Genes: WP_073717588.1

50. Deoxyribose-phosphate aldolase, EC 4.1.2.4
   2-Deoxy-D-ribose 5-phosphate -> Acetaldehyde + Glyceraldehyde 3-phosphate  (cytosol)
   Genes: WP_073716773.1 or WP_073717382.1

51. D(-)-tartrate dehydratase, EC 4.2.1.81
   D-tartrate -> H2O + Oxaloacetate  (cytosol)
   Genes: WP_073716162.1

52. Fructose-1-phosphate kinase, EC 2.7.1.56
   ATP + D-Fructose 1-phosphate -> ADP + D-Fructose 1,6-bisphosphate + H+  (cytosol)
   Genes: WP_073715916.1

53. A-galactosidase (melibiose), EC 3.2.1.22
   H2O + Melibiose -> D-Galactose + D-Glucose  (cytosol)

54. Galactokinase, EC 2.7.1.6
   ATP + D-Galactose <-> ADP + Alpha-D-Galactose 1-phosphate + H+  (cytosol)
   Genes: WP_073717243.1 or WP_083603269.1

55. Ketoinositol reductase
   Myo-Inositol + NADP+ <-> H+ + NADPH + 2-Inosose  (cytosol)
   Genes: WP_073716726.1

56. B-galactosidase, EC 3.2.1.23
   H2O + Lactose -> D-Galactose + D-Glucose  (cytosol)
   Genes: WP_073717295.1

57. 2-Oxobutanoate formate lyase, EC 2.3.1.54
   2-Oxobutanoate + CoA -> Formate + Propanoyl-CoA  (cytosol)
   Genes: WP_073715651.1 or (WP_073715651.1 and WP_073715652.1)

58. Pyruvate synthase
   2-Oxobutanoate + CoA + Ferredoxin (oxidized form 4:2) <-> CO2 + H+ + Propanoyl-CoA + Ferredoxin (reduced form 4:2)  (cytosol)

59. 3-methyl-2-oxobutanoate dehydrogenase (ferredoxin)
   3-Methyl-2-oxobutanoate + CoA + Ferredoxin (oxidized form 4:2) <-> CO2 + H+ + Isobutyryl-CoA + Ferredoxin (reduced form 4:2)  (cytosol)

60. Phosphofructokinase, EC 2.7.1.56
   ATP + D-Tagatose 6-phosphate -> ADP + H+ + D-Tagatose 1,6-biphosphate  (cytosol)
   Genes: WP_073715916.1 or WP_073716818.1

61. Phosphoglycolate phosphatase, EC 3.1.3.18
   2-Phosphoglycolate + H2O -> Glycolate + Phosphate  (cytosol)
   Genes: WP_073716252.1 or WP_073717621.1

62. Glycolate oxidase
   Glycolate + Ubiquinone-8 -> Glyoxylate + Ubiquinol-8  (cytosol)
   Genes: WP_073716369.1

63. Glycolate oxidase
   Glycolate + Menaquinone 8 -> Glyoxylate + Menaquinol 8  (cytosol)
   Genes: WP_073716369.1

64. Glycolate oxidase
   2-Demethylmenaquinone 8 + Glycolate -> 2-Demethylmenaquinol 8 + Glyoxylate  (cytosol)
   Genes: WP_073716369.1

65. Phosphomannomutase, EC 5.4.2.8
   D-Mannose 1-phosphate <-> D-Mannose 6-phosphate  (cytosol)
   Genes: WP_073715444.1 or WP_073717106.1 or WP_083602885.1

66. Phenylpropanoate Dioxygenase, EC 1.14.12.19
   H+ + NADH + O2 + Phenylpropanoate -> Cis-3-(3-carboxyethyl)-3,5-cyclohexadiene-1,2-diol + NAD+  (cytosol)
   Genes: (WP_073717449.1 and WP_073717550.1 and WP_083603310.1 and WP_083603313.1) or (WP_073717449.1 and WP_083603310.1 and WP_083603313.1 and WP_083603314.1)

67. 2,3-dihydroxyphenylpropionate dehydrogenase, EC 1.3.1.87
   Cis-3-(3-carboxyethyl)-3,5-cyclohexadiene-1,2-diol + NAD+ -> 3-(2,3-Dihydroxyphenyl)propanoate + H+ + NADH  (cytosol)
   Genes: WP_073717447.1

68. Ribokinase, EC 2.7.1.15
   ATP + D-Ribose -> ADP + H+ + Alpha-D-Ribose 5-phosphate  (cytosol)
   Genes: WP_073716887.1 or WP_083603218.1

69. Sucrose hydrolyzing enzyme, EC 3.2.1.48
   H2O + Sucrose -> D-Fructose + D-Glucose  (cytosol)
   Genes: WP_073716220.1

70. Hexokinase (D-fructose:ATP), EC 2.7.1.4
   ATP + D-Fructose -> ADP + D-Fructose 6-phosphate + H+  (cytosol)
   Genes: WP_083603019.1

71. Tartronate semialdehyde reductase, EC 1.1.1.60
   2-Hydroxy-3-oxopropanoate + H+ + NADH <-> (R)-Glycerate + NAD+  (cytosol)
   Genes: WP_083603322.1

72. UDPglucose 4-epimerase, EC 5.1.3.2
   UDPglucose <-> UDPgalactose  (cytosol)
   Genes: WP_073716522.1

Subsystem: Alternate Carbon Metabolism